Organism: Hordeum vulgare
Source: MapMan bin assignment (PLAZA 5.0)

Genes assigned to this bin (3):
- Horvu_MOREX_1H01G558000
- Horvu_MOREX_3H01G117800
- Horvu_MOREX_3H01G438900

MapMan bin: RNA biosynthesis > transcriptional regulation > bZIP  transcription factor superfamily > transcription factor (DOG)
Identifier: 15.5.4.2
Parent bin: RNA biosynthesis > transcriptional regulation > bZIP  transcription factor superfamily
